# Arachidonic acid metabolism - Lates calcarifer (barramundi perch)
KEGG pathway lcf00590
Organism: Lates calcarifer (barramundi perch) (Eukaryotes > Animals > Fishes > other Teleostei)
The steps and any description are KEGG's general ones. This genome's genes are matched to them by orthology.
Class: Metabolism > Lipid metabolism

## Reactions
* Phosphatidylcholine <=> Arachidonate. Phosphatidylcholine + H2O <=> 1-Acyl-sn-glycero-3-phosphocholine + Arachidonate (R01317, EC 3.1.1.4). Catalysed by secretory phospholipase A2: pla2g12b (108872430), proca1 (108876047), 108878019, 108878617, pla2g1b (108878618), 108880291, 108884538, pla2g12a (108888254), 108890074, pla2g3 (108897482), pla2g10 (108902980); phospholipase B1, membrane-associated: 108873475, 108875083, si:dkey-177p2.18 (108896854), 108902197; cytosolic phospholipase A2: 108874703, pla2g4ab (108896763), 108898488; calcium-independent phospholipase A2: pla2g6 (108887176); HRAS-like suppressor 3: 108872595, 108872596, 108879375, 108879376, 108879378, 108889161.
* Arachidonate => Prostaglandin G2. Arachidonate + 2 Oxygen <=> Prostaglandin G2 (R01590, EC 1.14.99.1). Catalysed by prostaglandin-endoperoxide synthase 1: pdcl (108874033), ptgs1 (108875662); prostaglandin-endoperoxide synthase 2: ptgs2b (108896773).
* Prostaglandin G2 => Prostaglandin H2. Prostaglandin H2 + Acceptor + H2O <=> Prostaglandin G2 + Reduced acceptor (R00073, EC 1.14.99.1). Catalysed by prostaglandin-endoperoxide synthase 1: pdcl, ptgs1; prostaglandin-endoperoxide synthase 2: ptgs2b.
* Prostaglandin F2alpha => 15-Keto-prostaglandin F2alpha. Prostaglandin F2alpha + NAD+ <=> 15-Keto-prostaglandin F2alpha + NADH + H+ (R02683, EC 1.1.1.141). Catalysed by 15-hydroxyprostaglandin dehydrogenase (NAD): 108893942, 108893943, hpgd (108900113).
* Prostaglandin H2 <=> Prostaglandin E2 (R02265, EC 5.3.99.3). Catalysed by microsomal prostaglandin-E synthase 2: ptgesl (108881627); microsomal prostaglandin-E synthase 1: ptges (108874020); cytosolic prostaglandin-E synthase: ptges3a (108876437), ptges3b (108900225).
* Prostaglandin E2 => (5Z,13E)-11alpha-Hydroxy-9,15-dioxoprost-5,13-dienoate. Prostaglandin E2 + NAD+ <=> (5Z,13E)-11alpha-Hydroxy-9,15-dioxoprost-5,13-dienoate + NADH + H+ (R02580, EC 1.1.1.141). Catalysed by 15-hydroxyprostaglandin dehydrogenase (NAD): 108893942, 108893943, hpgd.
* (5Z,13E)-11alpha-Hydroxy-9,15-dioxoprost-5,13-dienoate => (5Z)-11alpha-Hydroxy-9,15-dioxoprostanoate. (5Z)-11alpha-Hydroxy-9,15-dioxoprostanoate + NAD+ <=> (5Z,13E)-11alpha-Hydroxy-9,15-dioxoprost-5,13-dienoate + NADH + H+ (R04556, EC 1.3.1.48). Catalysed by prostaglandin reductase 3: 108887976; prostaglandin reductase 1: 108886421, 108903062, 108903070; prostaglandin reductase 2: ptgr2 (108875033).
* (5Z,13E)-11alpha-Hydroxy-9,15-dioxoprost-5,13-dienoate => (5Z)-11alpha-Hydroxy-9,15-dioxoprostanoate. (5Z)-11alpha-Hydroxy-9,15-dioxoprostanoate + NADP+ <=> (5Z,13E)-11alpha-Hydroxy-9,15-dioxoprost-5,13-dienoate + NADPH + H+ (R04557, EC 1.3.1.48). Catalysed by prostaglandin reductase 3: 108887976; prostaglandin reductase 1: 108886421, 108903062, 108903070; prostaglandin reductase 2: ptgr2.
* Prostaglandin E2 => Prostaglandin F2alpha. Prostaglandin F2alpha + NADP+ <=> Prostaglandin E2 + NADPH + H+ (R02581, EC 1.1.1.184, 1.1.1.189). Catalysed by carbonyl reductase 1: cbr1 (108872922).
* Prostaglandin H2 <=> Prostaglandin D2 (R02266, EC 5.3.99.2). Catalysed by prostaglandin-H2 D-isomerase: zgc:153704 (108893582), ptgdsb.1 (108900765).
* Prostaglandin H2 <=> Prostaglandin I2 (R02267, EC 5.3.99.4). Catalysed by prostacyclin synthase: ptgis (108889866), 127143127.
* Prostaglandin H2 <=> Thromboxane A2 (R02268, EC 5.3.99.5). Catalysed by thromboxane-A synthase: tbxas1 (108875456), 108879784.
* Prostaglandin H2 => Prostaglandin F2alpha. Thioredoxin + Prostaglandin H2 <=> Thioredoxin disulfide + Prostaglandin F2alpha (R09506, EC 1.11.1.20). Catalysed by prostamide/prostaglandin F2alpha synthase: prxl2b (108899895).
* 15(S)-HPETE => (15S)-15-Hydroxy-5,8,11-cis-13-trans-eicosatetraenoate. 2 Glutathione + 15(S)-HPETE <=> Glutathione disulfide + (15S)-15-Hydroxy-5,8,11-cis-13-trans-eicosatetraenoate + H2O (R07035, EC 1.11.1.12). Catalysed by phospholipid-hydroperoxide glutathione peroxidase: gpx4a (108879022), 108883623.
* 15(S)-HPETE <=> 15H-11,12-EETA (R07042, EC 1.14.14.1). Catalysed by cytochrome P450 family 2 subfamily J: 108879066, 108879067.
* 15H-11,12-EETA => 11,12,15-THETA. 15H-11,12-EETA + H2O <=> 11,12,15-THETA (R07044, EC 1.14.14.1). Catalysed by cytochrome P450 family 2 subfamily J: 108879066, 108879067.
* 15(S)-HPETE <=> 11H-14,15-EETA (R07043, EC 1.14.14.1). Catalysed by cytochrome P450 family 2 subfamily J: 108879066, 108879067.
* 11H-14,15-EETA => 11,14,15-THETA. 11H-14,15-EETA + H2O <=> 11,14,15-THETA (R07045, EC 1.14.14.1). Catalysed by cytochrome P450 family 2 subfamily J: 108879066, 108879067.
* Arachidonate => 5(S)-HPETE. Arachidonate + Oxygen <=> 5(S)-HPETE (R01595, EC 1.13.11.34). Catalysed by arachidonate 5-lipoxygenase: alox5a (108884347).
* 5(S)-HPETE => Leukotriene A4. 5(S)-HPETE <=> Leukotriene A4 + H2O (R03058, EC 1.13.11.34). Catalysed by arachidonate 5-lipoxygenase: alox5a.
* Leukotriene A4 => Leukotriene B4. Leukotriene A4 + H2O <=> Leukotriene B4 (R03057, EC 3.3.2.6). Catalysed by leukotriene-A4 hydrolase: lta4h (108892403).
* Leukotriene B4 => 12-Keto-leukotriene B4. Leukotriene B4 + NAD+ <=> 12-Keto-leukotriene B4 + H+ + NADH (R03863, EC 1.3.1.48). Catalysed by prostaglandin reductase 3: 108887976; prostaglandin reductase 1: 108886421, 108903062, 108903070; prostaglandin reductase 2: ptgr2.
* Leukotriene B4 => 12-Keto-leukotriene B4. Leukotriene B4 + NADP+ <=> 12-Keto-leukotriene B4 + H+ + NADPH (R03864, EC 1.3.1.48). Catalysed by prostaglandin reductase 3: 108887976; prostaglandin reductase 1: 108886421, 108903062, 108903070; prostaglandin reductase 2: ptgr2.
* Leukotriene A4 => Leukotriene C4. Leukotriene A4 + Glutathione <=> Leukotriene C4 (R03059, EC 4.4.1.20). Catalysed by leukotriene-C4 synthase: ltc4s (108873747).
* Leukotriene C4 => Leukotriene D4. Leukotriene C4 + H2O <=> Leukotriene D4 + L-Glutamate (R09875, EC 3.4.19.14). Catalysed by gamma-glutamyltranspeptidase / glutathione hydrolase / leukotriene-C4 hydrolase: 108878341, 108878342, ggt1a (108878726), ggt5b (108879888), ggt1b (108879893).
* 5(S)-HPETE => 5(S)-HETE. 2 Glutathione + 5(S)-HPETE <=> Glutathione disulfide + 5(S)-HETE + H2O (R07034, EC 1.11.1.12). Catalysed by phospholipid-hydroperoxide glutathione peroxidase: gpx4a, 108883623.
* Arachidonate => 12(S)-HPETE. Arachidonate + Oxygen <=> 12(S)-HPETE (R01596, EC 1.13.11.31). Catalysed by arachidonate 12-lipoxygenase: 108879679, alox12 (108895226).
* 12(S)-HPETE <=> Hepoxilin A3 (R07039, EC 5.4.4.7). Catalysed by hydroperoxy icosatetraenoate dehydratase/isomerase: si:dkey-17e16.9 (108880880), zgc:152891 (108891324).
* 12(S)-HPETE <=> Hepoxilin B3 (R07040, EC 5.4.4.7). Catalysed by hydroperoxy icosatetraenoate dehydratase/isomerase: si:dkey-17e16.9, zgc:152891.
* 12(S)-HPETE => 12(S)-HETE. 2 Glutathione + 12(S)-HPETE <=> Glutathione disulfide + 12(S)-HETE + H2O (R13043, EC 1.11.1.12). Catalysed by phospholipid-hydroperoxide glutathione peroxidase: gpx4a, 108883623.
* 12(S)-HPETE => 12-OxoETE. 12(S)-HPETE <=> 12-OxoETE + H2O (R13045, EC 4.2.1.152). Catalysed by hydroperoxy icosatetraenoate dehydratase/isomerase: si:dkey-17e16.9, zgc:152891.
* 12(R)-HPETE => 12-OxoETE. 12(R)-HPETE <=> 12-OxoETE + H2O (R13044, EC 4.2.1.152). Catalysed by hydroperoxy icosatetraenoate dehydratase/isomerase: si:dkey-17e16.9, zgc:152891.
* Arachidonate => 20-HETE. Arachidonate + [Reduced NADPH---hemoprotein reductase] + Oxygen <=> 20-HETE + [Oxidized NADPH---hemoprotein reductase] + H2O (R07041, EC 1.14.14.80). Catalysed by long-chain fatty acid omega-monooxygenase: cyp2u1 (108888243).
* Arachidonate => 19(S)-HETE. Arachidonate + [Reduced NADPH---hemoprotein reductase] + Oxygen <=> 19(S)-HETE + [Oxidized NADPH---hemoprotein reductase] + H2O (R07046, EC 1.14.14.1, 1.14.14.80). Catalysed by cytochrome P450 family 2 subfamily J: 108879066, 108879067; long-chain fatty acid omega-monooxygenase: cyp2u1.
* Arachidonate => 14,15-EET. Arachidonate + Oxygen + NADPH + H+ <=> 14,15-EET + NADP+ + H2O (R07048, EC 1.14.14.1). Catalysed by cytochrome P450 family 2 subfamily J: 108879066, 108879067.
* 14,15-EET => 14,15-DHET. 14,15-EET + H2O <=> 14,15-DHET (R07108, EC 3.3.2.10). Catalysed by soluble epoxide hydrolase / lipid-phosphate phosphatase: ephx2 (108873166).
* Arachidonate => 11,12-EET. Arachidonate + Oxygen + NADPH + H+ <=> 11,12-EET + NADP+ + H2O (R07050, EC 1.14.14.1). Catalysed by cytochrome P450 family 2 subfamily J: 108879066, 108879067.
* 11,12-EET => 11,12-DHET. 11,12-EET + H2O <=> 11,12-DHET (R07109, EC 3.3.2.10). Catalysed by soluble epoxide hydrolase / lipid-phosphate phosphatase: ephx2.
* Arachidonate => 8,9-EET. Arachidonate + Oxygen + NADPH + H+ <=> 8,9-EET + NADP+ + H2O (R07051, EC 1.14.14.1). Catalysed by cytochrome P450 family 2 subfamily J: 108879066, 108879067.
* 8,9-EET => 8,9-DHET. 8,9-EET + H2O <=> 8,9-DHET (R07110, EC 3.3.2.10). Catalysed by soluble epoxide hydrolase / lipid-phosphate phosphatase: ephx2.
* Arachidonate => 5,6-EET. Arachidonate + Oxygen + NADPH + H+ <=> 5,6-EET + NADP+ + H2O (R07052, EC 1.14.14.1). Catalysed by cytochrome P450 family 2 subfamily J: 108879066, 108879067.
* 5,6-EET => 5,6-DHET. 5,6-EET + H2O <=> 5,6-DHET (R07111, EC 3.3.2.10). Catalysed by soluble epoxide hydrolase / lipid-phosphate phosphatase: ephx2.
